Thiamine diphosphate biosynthesis in Xenorhabdus eapokensis

Class: Cofactor biosynthesis. Proteins placed by automatic annotation (unreviewed entries).

Sub-pathway: thiamine phosphate from 4-amino-2-methyl-5-diphosphomethylpyrimidine and 4-methyl-5-(2-phosphoethyl)-thiazole
Step 1 of 1: thiamine phosphate synthase (EC 2.5.1.3). Genes: thiE (Xedl_02213, A0A1Q5TRG8)
  2-[(2R,5Z)-2-carboxy-4-methylthiazol-5(2H)-ylidene]ethyl phosphate + 4-amino-2-methyl-5-(diphosphooxymethyl)pyrimidine + 2 H(+) = thiamine phosphate + CO2 + diphosphate [RHEA:47844]
  4-methyl-5-(2-phosphooxyethyl)-thiazole + 4-amino-2-methyl-5-(diphosphooxymethyl)pyrimidine + H(+) = thiamine phosphate + diphosphate [RHEA:22328]
  2-(2-carboxy-4-methylthiazol-5-yl)ethyl phosphate + 4-amino-2-methyl-5-(diphosphooxymethyl)pyrimidine + 2 H(+) = thiamine phosphate + CO2 + diphosphate [RHEA:47848]

Sub-pathway: thiamine phosphate from thiamine
Step 1 of 1: thiamine kinase (EC 2.7.1.89). Genes: thiK (Xedl_00121, A0A1Q5TZJ4)
  thiamine + ATP = thiamine phosphate + ADP + H(+) [RHEA:12012]

Sub-pathway: thiamine diphosphate from thiamine phosphate
Step 1 of 1: thiamine-phosphate kinase (EC 2.7.4.16). Genes: thiL (Xedl_01133, A0A1Q5TVU5)
  thiamine phosphate + ATP = thiamine diphosphate + ADP [RHEA:15913]

Not placed at a step:
Member: tRNA uracil 4-sulfurtransferase (EC 2.8.1.4). Genes: thiI (Xedl_01141, A0A1Q5TVV7)
  [ThiI sulfur-carrier protein]-S-sulfanyl-L-cysteine + a uridine in tRNA + 2 reduced [2Fe-2S]-[ferredoxin] + ATP + H(+) = [ThiI sulfur-carrier protein]-L-cysteine + a 4-thiouridine in tRNA + 2 oxidized [2Fe-2S]-[ferredoxin] + AMP + diphosphate [RHEA:24176]
  [ThiS sulfur-carrier protein]-C-terminal Gly-Gly-AMP + S-sulfanyl-L-cysteinyl-[cysteine desulfurase] + AH2 = [ThiS sulfur-carrier protein]-C-terminal-Gly-aminoethanethioate + L-cysteinyl-[cysteine desulfurase] + A + AMP + 2 H(+) [RHEA:43340]
Member: phosphomethylpyrimidine synthase (EC 4.1.99.17). Genes: thiC (Xedl_02214, A0A1Q5TRE9)
  5-amino-1-(5-phospho-beta-D-ribosyl)imidazole + S-adenosyl-L-methionine = 4-amino-2-methyl-5-(phosphooxymethyl)pyrimidine + CO + 5'-deoxyadenosine + formate + L-methionine + 3 H(+) [RHEA:24840]
Member: thiazole synthase (EC 2.8.1.10). Genes: Xedl_03627 (A0A1Q5TGV9), thiG (Xedl_02210, A0A1Q5TRD8)
  [ThiS sulfur-carrier protein]-C-terminal-Gly-aminoethanethioate + 2-iminoacetate + 1-deoxy-D-xylulose 5-phosphate = [ThiS sulfur-carrier protein]-C-terminal Gly-Gly + 2-[(2R,5Z)-2-carboxy-4-methylthiazol-5(2H)-ylidene]ethyl phosphate + 2 H2O + H(+) [RHEA:26297]
Other members. Genes: Xedl_00159 (A0A1Q5TZP4)
